Organism: Parashewanella spongiae. Proteins placed by automatic annotation (unreviewed entries).

Sub-pathway: L-proline from L-glutamate 5-semialdehyde
Step 1 of 1: pyrroline-5-carboxylate reductase (EC 1.5.1.2). Genes: proC (D5R81_10300, A0A3A6TLS0)
  L-proline + NADP(+) = (S)-1-pyrroline-5-carboxylate + NADPH + 2 H(+) [RHEA:14109]
  L-proline + NAD(+) = (S)-1-pyrroline-5-carboxylate + NADH + 2 H(+) [RHEA:14105]

Pathway: L-proline biosynthesis (amino-acid biosynthesis) in Parashewanella spongiae.
